# RNA processing > organelle machinery > RNA homeostasis > plastidial mRNA stabilisation > ribonucleoprotein (CP29)

Organism: Solanum lycopersicum
Source: MapMan bin assignment (MapMan store resource 539)

Genes assigned to this bin (2):
- LOC101245790 (29 kDa ribonucleoprotein A, chloroplastic)
- LOC101255645 (29 kDa ribonucleoprotein B, chloroplastic)

Identifier: 16.6.3.3.1
Parent bin: RNA processing > organelle machinery > RNA homeostasis > plastidial mRNA stabilisation
